Fructose and mannose metabolism - Paraburkholderia largidicola
KEGG pathway plad00051
Organism: Paraburkholderia largidicola (Prokaryotes > Bacteria > Betaproteobacteria > Paraburkholderia)
Genes are placed on KEGG's reference pathway by orthology. The organism may not use every step.
Only part of this genome's gene assignments is listed here.
Class: Metabolism > Carbohydrate metabolism

GDP-6-deoxy-Tal biosynthesis, GDP-Man => GDP-6-deoxy-Tal (module M01019, complete in this genome):
Step 1: GDP-mannose => GDP-4-dehydro-6-deoxy-D-mannose. GDP-mannose <=> GDP-4-dehydro-6-deoxy-D-mannose + H2O (R00888, EC 4.2.1.47). Catalysed by GDPmannose 4,6-dehydratase: gmd_1 (PPGU16_15240), gmd_2 (PPGU16_26100), gmd_3 (PPGU16_59460).
Step 2: GDP-4-dehydro-6-deoxy-D-mannose => GDP-6-deoxy-D-talose. GDP-6-deoxy-D-talose + NAD+ <=> GDP-4-dehydro-6-deoxy-D-mannose + NADH + H+ (R03396, EC 1.1.1.135). Catalysed by GDP-6-deoxy-D-talose 4-dehydrogenase: rmd (PPGU16_24940). Alternatively: GDP-6-deoxy-D-talose + NADP+ <=> GDP-4-dehydro-6-deoxy-D-mannose + NADPH + H+ (R03398, EC 1.1.1.135). Catalysed by GDP-6-deoxy-D-talose 4-dehydrogenase: rmd.

Further reactions:
* D-Mannose 6-phosphate <=> D-Mannose 1-phosphate (R01818, EC 5.4.2.8). Catalysed by phosphomannomutase / phosphoglucomutase: pgm (PPGU16_24640).
* GDP-4-dehydro-6-deoxy-D-mannose => GDP-L-fucose. GDP-L-fucose + NADP+ <=> GDP-4-dehydro-6-deoxy-D-mannose + NADPH + H+ (R05692, EC 1.1.1.271). Catalysed by GDP-L-fucose synthase: fcl (PPGU16_26090).
* D-Fructose 1,6-bisphosphate => D-Fructose 6-phosphate. D-Fructose 1,6-bisphosphate + H2O <=> D-Fructose 6-phosphate + Orthophosphate (R00762, EC 3.1.3.11). Catalysed by fructose-1,6-bisphosphatase I: fbp_1 (PPGU16_07490), fbp_3 (PPGU16_69660).
* D-Fructose 1,6-bisphosphate <=> D-Glyceraldehyde 3-phosphate. D-Fructose 1,6-bisphosphate <=> Glycerone phosphate + D-Glyceraldehyde 3-phosphate (R01068, EC 4.1.2.13). Catalysed by fructose-bisphosphate aldolase, class II: cbbA (PPGU16_04960).
* D-Glyceraldehyde 3-phosphate <=> Glycerone phosphate (R01015, EC 5.3.1.1). Catalysed by triosephosphate isomerase (TIM): tpiA (PPGU16_22140).
* D-Fructose 1-phosphate <=> Glycerone phosphate + D-Glyceraldehyde (R02568, EC 4.1.2.13). Catalysed by fructose-bisphosphate aldolase, class II: cbbA.
* L-Rhamnonate => 2-Dehydro-3-deoxy-L-rhamnonate. L-Rhamnonate <=> 2-Dehydro-3-deoxy-L-rhamnonate + H2O (R03774, EC 4.2.1.90). Catalysed by L-rhamnonate dehydratase: rhmD (PPGU16_41640).
* alpha-D-Glucose <=> D-Fructose (R00878, EC 5.3.1.5). Catalysed by xylose isomerase: xylA (PPGU16_25140).
* L-Fucose => L-Fucono-1,5-lactone. L-Fucose + NAD+ <=> L-Fucono-1,5-lactone + NADH + H+ (R08926, EC 1.1.1.122). Catalysed by D-threo-aldose 1-dehydrogenase: fdh_3 (PPGU16_59730).
* Mannitol <=> D-Fructose. Mannitol + NAD+ <=> D-Fructose + NADH + H+ (R00868, EC 1.1.1.11). Catalysed by D-arabinitol 4-dehydrogenase: dalD (PPGU16_05340).

Modules complete in this genome:
* GDP-L-Fuc biosynthesis, GDP-Man => GDP-L-Fuc (M01016)
* GDP-Man biosynthesis, Fru-6P => GDP-Man (M01000)
* GDP-6-deoxy-Tal biosynthesis, GDP-Man => GDP-6-deoxy-Tal (M01019)
